Hydrolases: glycosylases (EC 3.2) in the metabolic network seed_Opt71421_1 of Haemophilus influenzae (strain ATCC 51907 / DSM 11121 / KW20 / Rd)

- S-Adenosyl-L-homocysteine homocysteinylribohydrolase (rxn00143): S-adenosyl-L-homocysteine + H2O <=> S-(5-deoxy-D-ribos-5-yl)-L-homocysteine + adenine [cytoplasm]. Genes: peg.1162. EC 3.2.2.9
- Methylthioadenosine methylthioribohydrolase (rxn01021): S-methyl-5'-thioadenosine + H2O <=> adenine + 5-(methylsulfanyl)-D-ribose [cytoplasm]. Genes: peg.1162. EC 3.2.2.9
